A KEGG organism pathway
Organism: Candidatus Ponderosibacter sp. Uisw_141_02 (Prokaryotes > Bacteria > Alphaproteobacteria > Ponderosibacter)
Derived from the reference map by orthology, which does not show that the pathway is active here.
Only part of this genome's gene assignments is listed here.

## Genes
- pnp (ABXT40_11705): polyribonucleotide nucleotidyltransferase [K00962; EC 2.7.7.8]
- ruvC (ABXT40_02825): crossover junction endodeoxyribonuclease RuvC [K01159; EC 3.1.21.10]
- dnaG (ABXT40_02655): DNA primase [K02316; EC 2.7.7.101]
- polA (ABXT40_09280): DNA polymerase I [K02335; EC 2.7.7.7]
- dnaE (ABXT40_06010): DNA polymerase III subunit alpha [K02337; EC 2.7.7.7]
- dnaN (ABXT40_00010): DNA polymerase III subunit beta [K02338; EC 2.7.7.7]
- dnaQ (ABXT40_11455): DNA polymerase III subunit epsilon [K02342; EC 2.7.7.7]
- ssb (ABXT40_05450): single-strand DNA-binding protein [K03111]
- ruvB (ABXT40_02835): holliday junction DNA helicase RuvB [K03551; EC 5.6.2.4]
- recA (ABXT40_04355): recombination protein RecA [K03553]
- recO (ABXT40_06060): DNA repair protein RecO (recombination protein O) [K03584]
- recF (ABXT40_00015): DNA replication and repair protein RecF [K03629]
- recN (ABXT40_02970): DNA repair protein RecN (Recombination protein N) [K03631]
- recG (ABXT40_05120): ATP-dependent DNA helicase RecG [K03655; EC 5.6.2.4]
- recJ (ABXT40_05820): single-stranded-DNA-specific exonuclease [K07462; EC 3.1.-.-]
- addA (ABXT40_09245): ATP-dependent helicase/nuclease subunit A [K16898; EC 5.6.2.4, 3.1.-.-]
- addB (ABXT40_09250): ATP-dependent helicase/nuclease subunit B [K16899; EC 5.6.2.4, 3.1.-.-]

This pathway is Homologous recombination - Candidatus Ponderosibacter sp. Uisw_141_02.
KEGG pathway pond03440
Class: Genetic Information Processing > Replication and repair
